# Biosynthesis of various plant secondary metabolites - Klebsiella planticola
KEGG pathway rpln00999
Organism: Klebsiella planticola (Prokaryotes > Bacteria > Enterobacteria > Klebsiella)
Projected from a reference pathway through KEGG orthologs, so not all of it need apply to this organism.
Class: Metabolism > Biosynthesis of other secondary metabolites

Reactions
  L-Methionine => S-Adenosyl-L-methionine. Orthophosphate + Diphosphate + S-Adenosyl-L-methionine <=> ATP + L-Methionine + H2O (R00177, EC 2.5.1.6). Catalysed by S-adenosylmethionine synthetase: B1209_03840.
  cis-beta-D-Glucosyl-2-hydroxycinnamate => cis-2-Hydroxycinnamate. cis-beta-D-Glucosyl-2-hydroxycinnamate + H2O <=> cis-2-Hydroxycinnamate + D-Glucose (R04998, EC 3.2.1.21). Catalysed by beta-glucosidase: B1209_07925, B1209_15635.
  3-Dehydroshikimate => 3,5-Dehydroshikimate. 3-Dehydroshikimate + NADP+ <=> 3,5-Dehydroshikimate + NADPH + H+ (R12885, EC 1.1.1.25). Catalysed by shikimate dehydrogenase: B1209_25525.
